Organism: Carica papaya
Source: MapMan bin assignment (PLAZA 5.0)

Genes assigned to this bin (1):
- Cpa.g.c44335

MapMan bin: Photosynthesis > photophosphorylation > photosystem II > PS-II complex > reaction center complex > cytochrome b559 heterodimer > component alpha/PsbE
Identifier: 1.1.1.2.1.5.1
Parent bin: Photosynthesis > photophosphorylation > photosystem II > PS-II complex > reaction center complex > cytochrome b559 heterodimer
